Lipopolysaccharide biosynthesis in Chryseobacterium flavum

Class: Bacterial outer membrane biogenesis. Proteins placed by automatic annotation (unreviewed entries).

Member: 3-deoxy-8-phosphooctulonate synthase (EC 2.5.1.55). Genes: DRF59_16775 (A0A3D9CHU9)
  D-arabinose 5-phosphate + phosphoenolpyruvate + H2O = 3-deoxy-alpha-D-manno-2-octulosonate-8-phosphate + phosphate [RHEA:14053]
